One subsystem of Chlorella Ohadii GEM (fayazsoleymani/c_ohadii_GEM), a genome-scale metabolic model of Chlorella ohadii: 4 reactions and 7 genes.

reaction | equation | compartment | EC | gene rule | PMID
fumarase;fumarase B;fumarate hydratase;fumarase C;fumarase A | H2O + fumarate => (S)-malate | mitochondrion | 4.2.1.2 | KAI7836418.1 | -
malate dehydrogenase;malate dehydrogenase (NAD-linked);malate dehydrogenase (NAD) | oxaloacetate + H+ + NADH => (S)-malate + NAD+ | mitochondrion | 1.1.1.37 | KAI7836927.1 or KAI7845195.1 or (KAI7836254.1 and KAI7845353.1) | -
methylmalonyl-CoA epimerase;DL-methylmalonyl-CoA racemase;methylmalonyl CoA epimerase | L-methylmalonyl-CoA => (S)-methylmalonyl-CoA | mitochondrion | 5.1.99.1 | KAI7838542.1 | - Closed in the default model.
methylmalonyl-CoA mutase | L-methylmalonyl-CoA => succinyl-CoA | mitochondrion | 5.4.99.2 | KAI7837599.1 | - Closed in the default model.

Subsystem: pyruvate fermentation to propanoate I